Subunit: PCNA
Organism: Homo sapiens

Predicted complexes listed under this subunit:
SIVA1, PCNA [hu.MAP3]
PCNA, FANCM [hu.MAP3]
CDC45, PCNA, PCLAF [hu.MAP]
PCNA, FEN1, PCLAF [hu.MAP2]
SIVA1, PCNA, PCLAF [hu.MAP3]
PCNA, PCLAF, UGT3A1 [hu.MAP2]
PCNA, FEN1, PCLAF, UGT3A1 [hu.MAP2]
SIVA1, PCNA, PCLAF, FANCM [hu.MAP3]
SIVA1, PCNA, SLC10A1, PCLAF [hu.MAP3]
PCNA, CHAF1A, CHAF1B, BABAM1 [Havugimana2012]
PCNA, RPA2, RPA1, RPA3, PCLAF [CFinder, Compleat]
PCNA, CDK2, POLD1, POLD2, POLD3 [CFinder, Compleat]
PCNA, RFC2, CHTF18, DDX11, DSCC1 [CFinder, Compleat]
PCNA, LAMP2, RFC4, RFC1, SUB1, PDS5B [Havugimana2012]
REV3L, PCNA, POLD2, POLD3, REV1, MAD2L2, POLH [Compleat, NetworkBlast]
REV3L, PCNA, MAD2L1, REV1, MAD2L2, POLI, POLH [Compleat, NetworkBlast]
RECQL5, PCNA, POLD1, POLD2, PRKDC, WRN, KCTD13, WRNIP1 [Compleat, NetworkBlast]
GPHRA, PCNA, MSH3, MLH1, MSH2, MSH6, PMS2, IDI1, SLC25A19, EXO1 [Compleat, NetworkBlast]
PGK1, ALDOA, GAPDH, CKM, ENO1, PYGM, PCNA, PGAM1, ZFP36, LIPH, BBLN, KDM3A [Compleat, NetworkBlast]
RAD1, CDK1, PCNA, RPA2, CCNO, RPA1, FEN1, DNA2, MSH6, BLM, CHAF1A, ATR, WRN [Compleat, NetworkBlast]
RAD17, PCNA, LIG1, RFC4, RFC2, RFC1, RFC5, RFC3, POLA2, ESCO2, CHTF18, ATAD5 [Compleat, NetworkBlast]
RAD17, POLB, PCNA, LIG1, APEX1, RFC4, RFC2, RFC1, RFC5, RFC3, ESCO2, CHTF18, ATAD5 [Compleat, NetworkBlast]
RAD17, PCNA, UBTF, LIG1, RFC4, RFC2, RFC1, RFC5, RFC3, ESCO2, DRC11, CHTF18, ATAD5 [Compleat, NetworkBlast]
MSH4, PCNA, RPA2, MSH3, RPA1, MLH1, MSH2, MSH6, BLM, PMS2, RAD51, ATM, ATR, WRN, EXO1 [Compleat, NetworkBlast]
PCNA, RPA2, MSH3, XPA, RPA1, MLH1, MSH2, MSH6, BLM, PMS2, PRKDC, RPA4, ATM, ATR, EXO1 [Compleat, NetworkBlast]
UROD, PCNA, RPA2, MSH3, XPA, RPA1, MSH2, NEDD4, MSH6, BLM, PRKDC, RPA4, ATM, ATR, WRN [Compleat, NetworkBlast]
PCNA, RPA2, MSH3, XPA, RPA1, MSH2, MSH6, BLM, PRKDC, RAD51, RPA4, ATM, ATR, WRN, FANCM [Compleat, NetworkBlast]
CHEK2, PCNA, RPA2, MSH3, XPA, RPA1, MSH2, MSH6, BLM, TP53BP1, RPA4, ATM, ATR, WRN, EXO1 [Compleat, NetworkBlast]
RAD1, CBX7, PCNA, RPA2, MSH3, XPA, RPA1, MLH1, MSH2, MSH6, PRKDC, RPA4, ATM, ATR, PCGF5 [Compleat, NetworkBlast]
TTI1, PCNA, RPA2, MSH3, XPA, RPA1, MLH1, MSH2, MSH6, PMS2, PRKDC, RPA4, ATM, ATR, TELO2 [Compleat, NetworkBlast]
BRD4, PCNA, XRCC6, RPA2, RPA1, RPA3, RFC4, RFC2, RFC1, RFC5, RFC3, RAD51, ING5, MSANTD3 [Compleat, NetworkBlast]
PCNA, MSH3, RPA1, MLH1, MSH2, CLK2, MSH6, BLM, PMS2, PRKDC, CHAF1A, ATR, WRN, UBL5, EXO1 [Compleat, NetworkBlast]
PCNA, RPA2, MSH3, RPA1, MLH1, MSH2, MSH6, BLM, PMS2, SUMO1, PRKDC, CHAF1A, ATR, WRN, EXO1 [Compleat, NetworkBlast]
PCNA, MSH3, RFC1, BRCA1, MLH1, MSH2, MRE11, MSH6, BLM, PMS2, SUMO2, ATM, WRN, RAD50, EXO1 [Compleat, NetworkBlast]
CHEK1, TP53, PCNA, XRCC6, XRCC5, RPA2, RPA1, RPA3, RFC1, BRCA1, BLM, RAD51, ATM, ATR, WRN [Compleat, NetworkBlast]
PCNA, RPA2, MSH3, RPA1, MLH1, MSH2, MSH6, BLM, PMS2, SUMO2, PRKDC, CHAF1A, WRN, MLH3, EXO1 [Compleat, NetworkBlast]
PCNA, RPA2, MSH3, XPA, RPA1, MLH1, MSH2, MSH6, PMS2, UBE2N, PRKDC, ATM, UBE2V1, ATR, TELO2 [Compleat, NetworkBlast]
PCNA, IDE, RPA2, MSH3, XPA, HMGB2, RPA1, MLH1, MSH2, MSH6, PRKDC, CHAF1A, RPA4, ATR, IFIH1 [Compleat, NetworkBlast]
RAD17, PCNA, UBTF, LIG1, RFC4, RFC2, RFC1, RFC5, RFC3, SUMO2, ESCO2, FIGNL1, CHTF18, ATAD5 [Compleat, NetworkBlast]
PEDS1, POLRMT, PCNA, RPA2, MSH3, XPA, RPA1, MSH2, MSH6, UBE2N, PRKDC, RPA4, ATM, ATR, TELO2 [Compleat, NetworkBlast]
RAD17, SLC22A5, PCNA, LIG1, RFC4, RFC2, RFC1, RFC5, RFC3, ESCO2, TAF2, CHTF18, ATAD5, DSCC1 [Compleat, NetworkBlast]
PCNA, MSH3, RPA1, MLH1, MSH2, MSH6, BLM, PMS2, SUMO1, PRKDC, TOP2B, CHAF1A, WRN, HELQ, EXO1 [Compleat, NetworkBlast]
RAD17, PCNA, MSH3, RFC4, RFC2, RFC1, MLH1, RFC5, RFC3, MSH2, MSH6, PMS1, PMS2, CHTF18, EXO1 [Compleat, NetworkBlast]
PCNA, MSH3, RPA1, MLH1, MSH2, MSH6, BLM, PMS2, SUMO2, PRKDC, CHAF1A, WRN, DDX46, ALG8, EXO1 [Compleat, NetworkBlast]
PCNA, MSH3, MLH1, MSH2, RPS9, MSH6, BLM, PMS2, SUMO2, SUMO1, PRKDC, NSUN2, CHAF1A, WRN, EXO1 [Compleat, NetworkBlast]
BRD4, PARP1, PCNA, XRCC6, XRCC5, RPA2, RPA1, RPA3, RFC4, RFC2, RFC1, RFC5, RFC3, TFAM, TREX1 [Compleat, NetworkBlast]
BRD4, PARP1, PCNA, XRCC6, XRCC5, RPA2, RPA1, RFC4, RFC2, RFC1, RFC5, RFC3, CETN2, XPC, TREX1 [Compleat, NetworkBlast]
PCNA, UNG, RPA2, MSH3, MLH1, MSH2, MSH6, BLM, PMS2, SUMO2, PRKDC, CHAF1A, WRN, SLC30A9, EXO1 [Compleat, NetworkBlast]
CDK1, PCNA, MSH3, RFC1, BRCA1, MLH1, MSH2, MRE11, MSH6, BLM, PMS2, SUMO2, SYCP1, RAD50, EXO1 [Compleat, NetworkBlast]
PCNA, MSH3, RFC1, BRCA1, MLH1, MSH2, MRE11, MSH6, BLM, PMS2, SUMO2, RAD50, UBE2T, EXO1, SNURF [Compleat, NetworkBlast]
BRD4, HOXB7, PARP1, PCNA, XRCC6, XRCC5, RPA2, RPA1, RFC4, RFC2, RFC1, PBX1, RFC5, RFC3, TREX1 [Compleat, NetworkBlast]
BRD4, HOXB7, PARP1, PCNA, XRCC6, XRCC5, RPA2, RPA1, RFC4, RFC2, RFC1, RFC5, RFC3, PIN1, TREX1 [Compleat, NetworkBlast]
BRD4, PARP1, PCNA, XRCC6, XRCC5, RPA2, RFC4, RFC2, RFC1, RFC5, RFC3, LIG4, TFAM, SQSTM1, TREX1 [Compleat, NetworkBlast]
BRD4, PARP1, PCNA, XRCC6, XRCC5, RPA2, RPA1, RFC4, RFC2, RFC1, RFC5, RFC3, BRD3, TREX1, ZNF281 [Compleat, NetworkBlast]
RECQL5, PCNA, MSH3, RFC1, MLH1, MSH2, MRE11, MSH6, PLK1, BLM, PMS2, SUMO2, ERCC6L, RAD50, EXO1 [Compleat, NetworkBlast]
RECQL5, PCNA, MSH3, RFC1, BRCA1, MLH1, MSH2, MRE11, MSH6, BLM, PMS2, SUMO2, TOP3A, RAD50, EXO1 [Compleat, NetworkBlast]
H2AC11, PCNA, MSH3, YWHAQ, MLH1, MSH2, MSH6, BLM, PMS2, SUMO2, YWHAZ, PRKDC, CHAF1A, WRN, EXO1 [Compleat, NetworkBlast]
FADS2, ENO1, PCNA, UCHL3, PPIB, FKBP2, PRDX6, GPX4, CTRL, ECI1, PGD, GSTO1, CAP1, TCEA2, TAGLN3 [Compleat, NetworkBlast]
BRD4, PARP1, PCNA, XRCC6, XRCC5, RPA2, RFC4, RFC2, RFC1, RFC5, RFC3, TFAM, PSMD2, UBLCP1, TREX1 [Compleat, NetworkBlast]
BRD4, TFAP2A, PARP1, PCNA, XRCC6, XRCC5, RPA2, RFC4, RFC2, RFC1, RFC5, RFC3, TFAM, MOXD1, TREX1 [Compleat, NetworkBlast]
PCNA, MSH3, RPA1, HSD17B3, MLH1, MSH2, MSH6, BLM, PMS2, SUMO2, PRKDC, CHAF1A, WRN, EXO1, RUVBL1 [Compleat, NetworkBlast]
PGK1, ALDOA, ENO1, PCNA, UCHL3, PGAM1, TCEA1, FKBP2, PRDX6, GPX4, ECI1, GSTO1, SH3BGRL3, NUFIP1 [Compleat, NetworkBlast]
PCNA, MSH3, RFC1, BRCA1, MLH1, MSH2, MRE11, MSH6, BLM, PMS2, SUMO2, DNTTIP2, RAD50, EXO1, NOP58 [Compleat, NetworkBlast]
MED14, BRD4, PARP1, PCNA, XRCC6, XRCC5, RPA2, RFC4, RFC2, RFC1, RFC5, RFC3, MESD, NFIL3, MSANTD3 [Compleat, NetworkBlast]
LDHA, PGK1, ENO1, PCNA, EZR, UCHL3, FKBP2, PRDX6, GPX4, GP5, ECI1, GSTO1, KAT5, SH3BGRL3, NUFIP1 [Compleat, NetworkBlast]
SVIL, ZBED1, FABP3, ENO1, P4HB, PCNA, UCHL3, PRDX6, GPX4, ECI1, MVD, BYSL, AARSD1, FKBP14, TAGLN3 [Compleat, NetworkBlast]
ENO1, P4HB, PCNA, UCHL3, TCEA1, PPIB, FKBP2, PRDX6, GPX4, ECI1, PGD, GSTO1, TXNRD2, NUFIP1, CNOT6 [Compleat, NetworkBlast]
NACA, NPM3, PGK1, ENO1, PCNA, EZR, UCHL3, PGAM1, FKBP2, PRDX6, GPX4, ECI1, TRIB2, SH3BGRL3, NUFIP1 [Compleat, NetworkBlast]
ENO1, P4HB, PCNA, PPIB, FKBP2, CALR, PRDX6, GPX4, TMSB4X, EIF5A, CAP1, DHRS2, TCEA2, USP39, NUFIP1 [Compleat, NetworkBlast]
FADS1, ENO1, PCNA, UCHL3, PPIB, FKBP2, PRDX6, GPX4, ECI1, PGD, SUMO3, GSTO1, CAP1, AURKB, SH3BGRL3 [Compleat, NetworkBlast]
FABP3, ENO1, PCNA, UCHL3, TCEA1, PPIB, FKBP2, PRDX6, GPX4, ECI1, PGD, GSTO1, CAP1, SH3BGRL3, NUFIP1 [Compleat, NetworkBlast]
ENO1, PCNA, UCHL3, TCEA1, PPIB, FKBP2, CALR, PRDX6, GPX4, ECI1, PGD, GSTO1, FTSJ3, SH3BGRL3, NUFIP1 [Compleat, NetworkBlast]
ENO1, PCNA, UCHL3, TCEA1, PPIB, FKBP2, CALR, PRDX6, GPX4, ECI1, PGD, GSTO1, SARNP, DDX39B, SH3BGRL3 [Compleat, NetworkBlast]
ALDOA, SOD2, FABP3, ENO1, PCNA, UCHL3, TCEA1, PPIB, FKBP2, PRDX6, PGD, GSTO1, GLO1, SH3BGRL3, NUFIP1 [Compleat, NetworkBlast]
ALDOA, FABP3, PCNA, UCHL3, TCEA1, PPIB, FKBP2, PRDX6, GPX4, ECI1, PGD, GSTO1, GLO1, SH3BGRL3, NUFIP1 [Compleat, NetworkBlast]
ZBED1, FABP3, ENO1, P4HB, PCNA, UCHL3, PRDX6, GPX4, ECI1, SUMO3, GSTO1, BYSL, AARSD1, FKBP14, TAGLN3 [Compleat, NetworkBlast]
ASL, ENO1, P4HB, FBP1, PCNA, POU2F1, EZR, UCHL3, PRDX6, GPX4, PGD, ARHGDIA, SH3BGRL3, ISYNA1, NUFIP1 [Compleat, NetworkBlast]
ENO1, P4HB, PCNA, UCHL3, TCEA1, PPIB, FKBP2, PRDX6, GPX4, ECI1, PGD, GSTO1, ATP2C1, SH3BGRL3, NUFIP1 [Compleat, NetworkBlast]
ENO1, P4HB, PCNA, CALR, PRDX6, PHB1, GPX4, ECI1, EIF5A, DHRS2, USP39, SH3BGRL3, FLRT3, NUFIP1, TAGLN3 [Compleat, NetworkBlast]
SOD1, FABP3, ENO1, TXN, PCNA, PPIB, FKBP2, CALR, PRDX6, NUTF2, TMSB4X, TXN2, NIF3L1, SH3BGRL3, NUFIP1 [Compleat, NetworkBlast]
ENO1, P4HB, FBP1, PCNA, EZR, UCHL3, FKBP2, PRDX6, GPX4, PGD, ARHGDIA, GSTO1, SH3BGRL3, ISYNA1, NUFIP1 [Compleat, NetworkBlast]
PGK1, ENO1, PCNA, EZR, UCHL3, FKBP2, PRDX6, GPX4, ECI1, ACAA2, GSTO1, TRIB2, SH3BGRL3, ISYNA1, NUFIP1 [Compleat, NetworkBlast]
PSMD14, PSMD10, POLB, PCNA, UNG, PSMC2, PSMD8, PSMD7, USP14, SEM1, PSMC1, PSMC6, PSMD6, ADRM1, PSMD13 [Compleat, NetworkBlast]
FABP3, ENO1, TXN, PCNA, UCHL3, PPIB, FKBP2, PRDX6, GPX4, SUMO3, TMSB4X, FKBP1A, CWC27, AURKB, HSD17B10 [Compleat, NetworkBlast]
TMSB4Y, CS, ALDOA, ENO1, PCNA, UCHL3, FKBP2, PRDX6, GPX4, ACAA2, ARHGDIA, ACTG1, GSTO1, CAP1, HSD17B10 [Compleat, NetworkBlast]
SOD2, ENO1, P4HB, PCNA, UCHL3, TCEA1, FKBP2, PRDX6, GPX4, ECI1, GSTO1, CAP1, LDLRAP1, SH3BGRL3, NUFIP1 [Compleat, NetworkBlast]
ZNHIT1, FABP3, P4HB, PCNA, PPIB, FKBP2, CALR, PRDX6, PDIA3, GPX4, PGD, ARHGDIA, GSTO1, SH3BGRL3, NUFIP1 [Compleat, NetworkBlast]
ENO1, TXN, PCNA, PPIB, FKBP2, CALR, PRDX6, GPX4, TMSB4X, FKBP1A, RPS21, HES5, MED15, HSD17B10, SH3BGRL3 [Compleat, NetworkBlast]
ENO1, P4HB, PCNA, UCHL3, TCEA1, FKBP2, PRDX6, GPX4, ECI1, NPEPPS, GSTO1, CAP1, FAM43B, SH3BGRL3, NUFIP1 [Compleat, NetworkBlast]
ZNHIT1, FABP3, P4HB, PCNA, FKBP2, CALR, PRDX6, PDIA3, GPX4, PGD, GSTO1, MRPS11, SH3BGRL3, NUFIP1, TAGLN3 [Compleat, NetworkBlast]
PGK1, ENO1, PCNA, EZR, UCHL3, PGAM1, FKBP2, PRDX6, GPX4, ECI1, ARHGDIA, TRIB2, HSD17B10, SH3BGRL3, NUFIP1 [Compleat, NetworkBlast]
TMSB4Y, ENO1, PCNA, UCHL3, PPIB, MSN, FKBP2, PRDX6, GPX4, ARHGDIA, NUTF2, GSTO1, CAP1, HSD17B10, SH3BGRL3 [Compleat, NetworkBlast]
SOD1, FABP3, ENO1, TXN, PCNA, PPIB, FKBP2, PRDX6, SUMO3, NUTF2, TMSB4X, GSTO1, HSD17B10, SH3BGRL3, NUFIP1 [Compleat, NetworkBlast]
TMSB4Y, PGK1, ENO1, PCNA, PGAM1, BTF3, MSN, FKBP2, PRDX6, GPX4, ARHGDIA, EWSR1, HSD17B10, SH3BGRL3, NUFIP1 [Compleat, NetworkBlast]
NACA, ENO1, PCNA, UCHL3, CREB1, FKBP2, PRDX6, GPX4, SUMO3, TMSB4X, RREB1, AURKB, HSD17B10, SH3BGRL3, ISYNA1 [Compleat, NetworkBlast]
ZBED1, FABP3, TXN, PCNA, UCHL3, PPIB, FKBP2, IMPA1, PRDX6, GPX4, ARHGDIA, TMSB4X, GSTO1, HSD17B10, SH3BGRL3 [Compleat, NetworkBlast]
E2F3, ZFPL1, ZBED1, ALDOA, ENO1, FGF6, PCNA, UCHL3, PRDX6, GPX4, ARHGDIA, ATP5MF, GSTO1, HSD17B10, SH3BGRL3 [Compleat, NetworkBlast]
ENO1, PCNA, UCHL3, PPIB, MSN, FKBP2, PRDX6, GPX4, ARHGDIA, TMSB4X, EIF5A, GSTO1, HSD17B10, SH3BGRL3, ISYNA1 [Compleat, NetworkBlast]
ENO1, PCNA, PGAM1, MSN, FKBP2, PRDX6, GPX4, DHPS, ARHGDIA, TMSB4X, EIF5A, HSD17B10, NIF3L1, SH3BGRL3, NUFIP1 [Compleat, NetworkBlast]
ZFPL1, ZBED1, ALDOA, ENO1, FGF6, PCNA, UCHL3, PRDX6, GPX4, ARHGDIA, GSTO1, HSD17B10, SH3BGRL3, ISYNA1, NUFIP1 [Compleat, NetworkBlast]
PGK1, ALDOA, GAPDH, ENO1, PCNA, UCHL3, PGAM1, FKBP2, PRDX6, GPX4, ARHGDIA, HSD17B10, SH3BGRL3, PDLIM7, NUFIP1 [Compleat, NetworkBlast]
FABP3, PCNA, UCHL3, PPIB, FKBP2, PRDX6, GPX4, PREP, ARHGDIA, TMSB4X, GSTO1, HSD17B10, SH3BGRL3, ISYNA1, NUFIP1 [Compleat, NetworkBlast]
GMNN, CCNB2, CCNE2, CDK1, PCNA, CCNB1, CCNA2, CCNE1, CDK2, RBL1, CKS2, CDKN1B, CDKN1C, CKS1B, CDK3, CDK5, RBL2, EP300, SKP2, CDK5R1, E2F5, E2F4, MIDEAS, CREBBP, PKMYT1, CDT1 [hu.MAP3]
SIVA1, GMNN, CCNB2, CCNE2, CDK1, FGR, TRIM49, CDK4, PCNA, CCNB1, CCNA2, CCNO, CCND1, CCNE1, CDK2, RBL1, CCND2, CCND3, CKS2, CDKN1A, CDKN2B, CDKN2C, CDKN1B, CDKN1C, CDKN2D, CKS1B, CCNA1, CDK3, CDK6, CDK5, RBL2, EP300, SKP2, CCNI, CDK5R1, E2F5, E2F4, MIDEAS, CDKN2A, CCNB3, CREBBP, PKMYT1, SCAPER, CDT1 [hu.MAP3]
SIVA1, GMNN, CCNB2, CCNE2, CDK1, FGR, TRIM49, CDK4, PCNA, CCNB1, CCNA2, CCNO, CCND1, CCNE1, CDK2, RBL1, CCND2, CCND3, CKS2, CDKN1A, CDKN2A, CDKN2B, CDKN2C, CDKN1B, CDKN1C, CDKN2D, CKS1B, CCNA1, CDK3, CDK6, CDK5, RBL2, EP300, SKP2, CCNI, CDK5R1, E2F5, E2F4, MIDEAS, CCNB3, CREBBP, PKMYT1, SCAPER, CDT1 [hu.MAP3]
SIVA1, GMNN, CDK14, CCNB2, CCNE2, CDK1, FGR, TRIM49, CDK4, PCNA, CCNB1, CCNA2, CCNO, CCND1, CCNE1, CDK2, RBL1, CCND2, CCND3, CKS2, CDKN1A, CDKN2B, CDKN2C, CDKN1B, CDKN1C, CCNH, CDKN2D, CKS1B, CCNA1, CDK3, CDK6, CDK5, RBL2, EP300, SKP2, CCNI, E2F5, SPDYC, OGFRL1, MIDEAS, CDKN2A, CCNB3, CREBBP, SCAPER, CDT1 [hu.MAP3]
SIVA1, GMNN, CDK14, CCNB2, CCNE2, CDK1, FGR, TRIM49, CDK4, PCNA, CCNB1, CCNA2, CCNO, CCND1, CCNE1, CDK2, RBL1, CCND2, CCND3, CKS2, CDKN1A, CDKN2A, CDKN2B, CDKN2C, CDKN1B, CDKN1C, CCNH, CDKN2D, CKS1B, CCNA1, CDK3, CDK6, CDK5, RBL2, EP300, SKP2, CCNI, E2F5, SPDYC, OGFRL1, MIDEAS, CCNB3, CREBBP, SCAPER, CDT1 [hu.MAP3]